Complex: Predicted complex DNAAF8-RASGEF1B
Organism: Homo sapiens
Complex Portal accession: CPX-13636

Components:
- RASGEF1B (Ras-GEF domain-containing family member 1B, UniProt Q0VAM2)
- DNAAF8 (Dynein axonemal assembly factor 8, UniProt Q8IYS4)

hu.MAP: huMAP3_04701.1
Evidence: machine learning method evidence used in automatic assertion (ECO:0008004)